Organism: Dioscorea dumetorum
Source: MapMan bin assignment (PLAZA 5.0)

Genes assigned to this bin (1):
- DDU550G0605

MapMan bin: Protein translocation > peroxisome > importomer translocation system > receptor polyubiquitination system > component Pex10
Identifier: 23.4.1.4.2
Parent bin: Protein translocation > peroxisome > importomer translocation system > receptor polyubiquitination system
